# Atxn7
Organism: Rattus norvegicus (translated from human by orthology)
Modification: acetylation

Substrates and sites (the sources may list a subunit or partner of the modifying enzyme):
H3-3b: Lys10 [SIGNOR; PMID 34811519]; Lys15 [SIGNOR; PMID 34811519]
Q6LED0: Lys10 [SIGNOR; PMID 34811519]; Lys15 [SIGNOR; PMID 34811519]